MapMan bin: DNA damage response > mismatch repair (MMR) > MSH2-x mismatch repair heterodimer components > component MSH3
Species: Schrenkiella parvula
Database: MapMan bin assignment (PLAZA 5.0)
Identifier: 14.7.1.2
Parent bin: DNA damage response > mismatch repair (MMR) > MSH2-x mismatch repair heterodimer components

Genes assigned to this bin (1):
- Sp7g23570
